# Bacterial secretion system - Pseudomonas asturiensis
KEGG pathway past03070
Organism: Pseudomonas asturiensis (Prokaryotes > Bacteria > other Gammaproteobacteria > Pseudomonas)
Derived from the reference map by orthology, which does not show that the pathway is active here.
Class: Environmental Information Processing > Membrane transport

## Genes
* N015_26105: TolC family outer membrane protein [K12340]
* N015_03255: TolC family outer membrane protein [K12340]
* N015_06600: EscC/YscC/HrcC family type III secretion system outer membrane ring protein [K03219]
* N015_06685: YopN family type III secretion system gatekeeper subunit [K04058]
* N015_06575: EscJ/YscJ/HrcJ family type III secretion inner membrane ring protein [K03222]
* N015_06645: EscR/YscR/HrcR family type III secretion system export apparatus protein [K03226]
* N015_06640: EscS/YscS/HrcS family type III secretion system export apparatus protein [K03227]
* N015_06635: EscT/YscT/HrcT family type III secretion system export apparatus protein [K03228]
* N015_06630: EscU/YscU/HrcU family type III secretion system export apparatus switch protein [K03229]
* N015_06680: EscV/YscV/HrcV family type III secretion system export apparatus protein [K03230]
* N015_06670: FliI/YscN family ATPase [K03224; EC 7.4.2.8]
* N015_06650: type III secretion system protein [K03225]
* N015_06655: type III secretion system protein [K03225]
* N015_06585: HrpE/YscL family type III secretion apparatus protein [K03223]
* gspD (N015_11395): type II secretion system secretin GspD [K02453]
* gspF (N015_11350): type II secretion system inner membrane protein GspF [K02455]
* gspG (N015_11355): type II secretion system major pseudopilin GspG [K02456]
* N015_11360: prepilin-type N-terminal cleavage/methylation domain-containing protein [K02457]
* N015_11365: prepilin-type N-terminal cleavage/methylation domain-containing protein [K02458]
* N015_11370: prepilin-type N-terminal cleavage/methylation domain-containing protein [K02459]
* N015_11375: general secretion pathway protein GspK [K02460]
* N015_11380: general secretion pathway protein GspL [K02461]
* N015_11385: general secretion pathway protein GspM [K02462]
* N015_25605: type II/IV secretion system protein [K02454; EC 7.4.2.8]
* gspE (N015_11345): type II secretion system ATPase GspE [K02454; EC 7.4.2.8]
* secD (N015_06725): protein translocase subunit SecD [K03072]
* secF (N015_06730): protein translocase subunit SecF [K03074]
* secE (N015_23715): preprotein translocase subunit SecE [K03073]
* secG (N015_04945): preprotein translocase subunit SecG [K03075]
* secY (N015_23550): preprotein translocase subunit SecY [K03076]
* yajC (N015_06720): preprotein translocase subunit YajC [K03210]
* yidC (N015_00805): membrane protein insertase YidC [K03217]
* secA (N015_21765): preprotein translocase subunit SecA [K03070; EC 7.4.2.8]
* ftsY (N015_02775): signal recognition particle-docking protein FtsY [K03110]
* secB (N015_02195): protein-export chaperone SecB [K03071]
* N015_07015: signal recognition particle protein [K03106; EC 3.6.5.4]
* N015_02545: twin-arginine translocase TatA/TatE family subunit [K03116]
* tatB (N015_02540): Sec-independent protein translocase subunit TatB [K03117]
* tatC (N015_02535): twin-arginine translocase subunit TatC [K03118]
* tssI (N015_01485): type VI secretion system tip protein VgrG [K11904]
* tssI (N015_01505): type VI secretion system tip protein VgrG [K11904]
* tssI (N015_18295): type VI secretion system tip protein VgrG [K11904]
* hcp (N015_01540): type VI secretion system tube protein Hcp [K11903]
* hcp (N015_15255): type VI secretion system tube protein Hcp [K11903]
* tssJ (N015_01565): type VI secretion system lipoprotein TssJ [K11906]
* tssJ (N015_15205): type VI secretion system lipoprotein TssJ [K11906]
* tssM (N015_01580): type VI secretion system membrane subunit TssM [K11891]
* tssM (N015_15190): type VI secretion system membrane subunit TssM [K11891]
* N015_01575: DotU family type VI secretion system protein [K11892]
* N015_15195: DotU family type IV/VI secretion system protein [K11892]
* tssH (N015_01510): type VI secretion system ATPase TssH [K11907]
* tssH (N015_15220): type VI secretion system ATPase TssH [K11907]
* N015_01595: protein kinase [K11912; EC 2.7.11.1]
* tagH (N015_01560): type VI secretion system-associated FHA domain protein TagH [K11913]
* N015_01590: SpoIIE family protein phosphatase [K11915; EC 3.1.3.16]
